Organism: Amborella trichopoda
Source: MapMan bin assignment (PLAZA 5.0)

Genes assigned to this bin (1):
- ATR0053G015

MapMan bin: Protein homeostasis > ubiquitin-proteasome system > 26S proteasome > 20S core particle > alpha-type components > component alpha type-1
Identifier: 19.2.5.1.1.1
Parent bin: Protein homeostasis > ubiquitin-proteasome system > 26S proteasome > 20S core particle > alpha-type components
